Pathway: Steroid biosynthesis - Paenibacillus sp. JDR-2
KEGG pathway pjd00100
Organism: Paenibacillus sp. JDR-2 (Prokaryotes > Bacteria > Bacilli > Paenibacillus)
Derived from the reference map by orthology, which does not show that the pathway is active here.
Class: Metabolism > Lipid metabolism

Reactions:
  trans,trans-Farnesyl diphosphate => Presqualene diphosphate. 2 trans,trans-Farnesyl diphosphate <=> Diphosphate + Presqualene diphosphate (R00702, EC 2.5.1.21). Catalysed by farnesyl-diphosphate farnesyltransferase: Pjdr2_5389.
  Presqualene diphosphate => Squalene. Presqualene diphosphate + NADPH + H+ <=> Diphosphate + Squalene + NADP+ (R02872, EC 2.5.1.21). Catalysed by farnesyl-diphosphate farnesyltransferase: Pjdr2_5389.

Compounds on the reference map, across all species:
Cholesterol; trans,trans-Farnesyl diphosphate; Squalene; (S)-2,3-Epoxysqualene; 7-Dehydrocholesterol; Lathosterol; Calcidiol; Calcitriol; Ergosterol; Lanosterol; beta-Sitosterol; Campesterol; Desmosterol; Cycloartenol; Obtusifoliol; Cycloeucalenol; Cholesterol ester; Presqualene diphosphate; 5alpha-Cholest-8-en-3beta-ol; Fecosterol; 4alpha-Methylzymosterol; 7-Dehydrodesmosterol; 14-Demethyllanosterol; 24,25-Dihydrolanosterol; Zymosterol; 5alpha-Cholesta-7,24-dien-3beta-ol; Ergosta-5,7,22,24(28)-tetraen-3beta-ol; Vitamin D2; Stigmasterol; Vitamin D3; Secalciferol; Brassicasterol; Isofucosterol; 24-Methylidenecycloartanol; 4,4-Dimethyl-5alpha-cholesta-8,14,24-trien-3beta-ol; 4alpha-Methyl-5alpha-ergosta-8,14,24(28)-trien-3beta-ol; 24-Methylenelophenol; 24-Ethylidenelophenol; 4alpha-Methylfecosterol; Episterol; 5-Dehydroepisterol; 24-Methylenecholesterol; Delta7-Avenasterol; 5-Dehydroavenasterol; 4alpha-Methylzymosterol-4-carboxylate; 3-Keto-4-methylzymosterol; 4,4-Dimethyl-5alpha-cholesta-8-en-3beta-ol; Calcitetrol; 24-epi-Campesterol; 4alpha-Carboxy-5alpha-cholesta-8,24-dien-3beta-ol; 3beta-Hydroxy-4beta,14alpha-dimethyl-9beta,19-cyclo-5alpha-ergost-24(24(1))-en-4alpha-carboxylate; 3beta-Hydroxyergosta-7,24(24(1))-dien-4alpha-carboxylate; 4alpha-Carboxy-stigmasta-7,24(24(1))-dien-3beta-ol; Cycloeucalenone; Episterone; Avenastenone; Zymosterone

Related pathways:
  Terpenoid backbone biosynthesis
